Regulon: Seita.2G289900 targets
Species: Setaria italica
Database: PlantRegMap
Method: promoter motif matches that lie in conserved elements or pass the FunTFBS conservation filter

Targets with a functional binding site (FunTFBS) (29):
Seita.3G102900, Seita.1G156600, Seita.2G332800, Seita.1G235000, Seita.4G080600, Seita.5G110600, Seita.5G052000, Seita.5G110500, Seita.4G287700, Seita.7G235100, Seita.6G027600, Seita.5G373100, Seita.9G444600, Seita.9G209600, Seita.7G020900, Seita.9G330600, Seita.5G193700, Seita.2G196700, Seita.7G261800, Seita.2G155700, Seita.8G153300, Seita.1G158200, Seita.9G163600, Seita.5G148500, Seita.6G049100,
Seita.9G394900, Seita.7G298500, Seita.1G322700, Seita.7G069900

Targets with a motif in a conserved element (64):
Seita.1G092500, Seita.1G156700, Seita.1G165600, Seita.1G196700, Seita.1G204500, Seita.1G206900, Seita.1G294100, Seita.1G318900, Seita.1G328000, Seita.1G378300, Seita.1G379100, Seita.2G031600, Seita.2G139800, Seita.2G246300, Seita.2G262000, Seita.2G365200, Seita.2G424900, Seita.3G024000, Seita.3G024900, Seita.3G032500, Seita.3G080000, Seita.3G100800, Seita.3G122900, Seita.3G197800, Seita.3G260600,
Seita.3G326800, Seita.3G372000, Seita.4G018200, Seita.4G024100, Seita.4G052900, Seita.5G146500, Seita.5G312000, Seita.5G372500, Seita.5G377700, Seita.6G089300, Seita.6G116500, Seita.6G133900, Seita.6G206100, Seita.7G062900, Seita.7G069600, Seita.7G217800, Seita.8G015500, Seita.8G114800, Seita.8G145000, Seita.8G170900, Seita.8G221100, Seita.9G012500, Seita.9G075000, Seita.9G079700, Seita.9G261900,
Seita.9G371700, Seita.9G409200, Seita.9G439700, Seita.9G445800, Seita.9G448300, Seita.9G483500, Seita.9G540800, Seita.9G574900, Seita.9G575000, Seita.J008000, Seita.J016500, Seita.J016600, Seita.J020600, Seita.J021400
